# 12 > 3 > 5 > 1 > 10 > 1

Organism: Solanum tuberosum
Source: MapMan bin assignment (Mercator4 v7, UniTato)

Genes assigned to this bin (1):
- Soltu.DM.07G026720

Identifier: 12.3.5.1.10.1
Parent bin: 12 > 3 > 5 > 1 > 10
